Riboflavin biosynthesis in Aeromicrobium endophyticum

Class: Cofactor biosynthesis. Proteins placed by automatic annotation (unreviewed entries).

Sub-pathway: 2-hydroxy-3-oxobutyl phosphate from D-ribulose 5-phosphate
Step 1 of 1: 3,4-dihydroxy-2-butanone-4-phosphate synthase (EC 4.1.99.12); GTP cyclohydrolase II (EC 3.5.4.25). Genes: ribBA (DX116_12705, A0A371P3R9)
  D-ribulose 5-phosphate = (2S)-2-hydroxy-3-oxobutyl phosphate + formate + H(+) [RHEA:18457]
  GTP + 4 H2O = 2,5-diamino-6-hydroxy-4-(5-phosphoribosylamino)-pyrimidine + formate + 2 phosphate + 3 H(+) [RHEA:23704]

Sub-pathway: 5-amino-6-(D-ribitylamino)uracil from GTP
Step 2 of 4: diaminohydroxyphosphoribosylaminopyrimidine deaminase (EC 3.5.4.26); 5-amino-6-(5-phosphoribosylamino)uracil reductase (EC 1.1.1.193). Genes: ribD (DX116_12695, A0A371P260)
  2,5-diamino-6-hydroxy-4-(5-phosphoribosylamino)-pyrimidine + H2O + H(+) = 5-amino-6-(5-phospho-D-ribosylamino)uracil + NH4(+) [RHEA:21868]
  5-amino-6-(5-phospho-D-ribitylamino)uracil + NADP(+) = 5-amino-6-(5-phospho-D-ribosylamino)uracil + NADPH + H(+) [RHEA:17845]

Sub-pathway: riboflavin from 2-hydroxy-3-oxobutyl phosphate and 5-amino-6-(D-ribitylamino)uracil
Step 1 of 2: 6,7-dimethyl-8-ribityllumazine synthase (EC 2.5.1.78). Genes: ribH (DX116_12710, A0A371P264)
  (2S)-2-hydroxy-3-oxobutyl phosphate + 5-amino-6-(D-ribitylamino)uracil = 6,7-dimethyl-8-(1-D-ribityl)lumazine + phosphate + 2 H2O + H(+) [RHEA:26152]
